Organism: Triticum dicoccoides
Source: MapMan bin assignment (PLAZA 5.0)

Genes assigned to this bin (3):
- LOC119290847 (syntaxin-71-like)
- LOC119305504 (syntaxin-71-like)
- LOC119349424 (syntaxin-71-like)

MapMan bin: Vesicle trafficking > post-Golgi trafficking > target membrane fusion > membrane fusion complexes > Qc-type SNARE components > SYP7-group component
Identifier: 22.3.5.1.4.3
Parent bin: Vesicle trafficking > post-Golgi trafficking > target membrane fusion > membrane fusion complexes > Qc-type SNARE components
